# Cell cycle organisation > germline development > embryogenesis

Organism: Daucus carota
Source: MapMan bin assignment (PLAZA 5.0)

Cell cycle organisation > germline development > embryogenesis > regulatory factor (GEX1) (3):
- DCAR_004634
- DCAR_014148
- DCAR_030537

Cell cycle organisation > germline development > embryogenesis > regulatory factor (GEX3) (1):
- DCAR_011250

Cell cycle organisation > germline development > embryogenesis > regulatory factor (GCD1) (1):
- DCAR_013251

Cell cycle organisation > germline development > embryogenesis > E3 ubiquitin protein ligase (RHF) (3):
DCAR_012255, DCAR_018209, DCAR_027174

Identifier: 13.7.4
Parent bin: Cell cycle organisation > germline development
Child terms with annotated genes: Cell cycle organisation > germline development > embryogenesis > regulatory factor (GEX1) (3); Cell cycle organisation > germline development > embryogenesis > regulatory factor (GEX3) (1); Cell cycle organisation > germline development > embryogenesis > regulatory factor (GCD1) (1); Cell cycle organisation > germline development > embryogenesis > E3 ubiquitin protein ligase (RHF) (3)
